Protoheme biosynthesis in Agromyces intestinalis

Class: Porphyrin-containing compound metabolism. Proteins placed by automatic annotation (unreviewed entries).

Member: coproporphyrin ferrochelatase (EC 4.99.1.9). Genes: cpfC (FLP10_07760, A0A5C1YE41)
  Fe-coproporphyrin III + 2 H(+) = coproporphyrin III + Fe(2+) [RHEA:49572]
